Organism: Bos taurus

Ligands in cell-cell communication lists:
1. [this receptor]: listed by ConnectomeDB2025; inferred from the human pair; PMID 25171406

Receptor: PCDHB1